protein > folding > immunophilins (IMM) > FKBPs;PS > lightreaction
Chlamydomonas reinhardtii, MapMan bin assignment (MapMan 3, JGI v5.5)

Parent bin: protein > folding > immunophilins (IMM) > FKBPs;PS
Child terms with annotated genes: protein > folding > immunophilins (IMM) > FKBPs;PS > lightreaction > photosystem II (1)

protein > folding > immunophilins (IMM) > FKBPs;PS > lightreaction > photosystem II (1):
CHLRE_13g577850v5
